Chromatin organisation > nucleosome remodeling > ISWI chromatin remodeling complexes > ISWI-CDD complex > component DDW
Cenchrus purpureus, MapMan bin assignment (PLAZA 5.0)

Identifier: 12.4.2.4.2
Parent bin: Chromatin organisation > nucleosome remodeling > ISWI chromatin remodeling complexes > ISWI-CDD complex

Genes assigned to this bin (4):
GWHGAORA022917, GWHGAORA024017, GWHGAORA059424, GWHGAORA061727
